A KEGG organism pathway
Organism: Carya illinoinensis (pecan) (Eukaryotes > Plants > Eudicots > Walnut family)
Projected from a reference pathway through KEGG orthologs, so not all of it need apply to this organism.

Reaction sequence 1
1. D-Glyceraldehyde 3-phosphate + Pyruvate <=> 1-Deoxy-D-xylulose 5-phosphate. Pyruvate + D-Glyceraldehyde 3-phosphate <=> 1-Deoxy-D-xylulose 5-phosphate + CO2 (R05636, EC 2.2.1.7). Catalysed by 1-deoxy-D-xylulose-5-phosphate synthase: 122274149, 122300470, 122315011, 122316786, 122316960.
2. 1-Deoxy-D-xylulose 5-phosphate => 2-C-Methyl-D-erythritol 4-phosphate. 2-C-Methyl-D-erythritol 4-phosphate + NADP+ <=> 1-Deoxy-D-xylulose 5-phosphate + NADPH + H+ (R05688, EC 1.1.1.267). Catalysed by 1-deoxy-D-xylulose-5-phosphate reductoisomerase: 122282058.
3. 2-C-Methyl-D-erythritol 4-phosphate => 4-(Cytidine 5'-diphospho)-2-C-methyl-D-erythritol. 2-C-Methyl-D-erythritol 4-phosphate + CTP <=> 4-(Cytidine 5'-diphospho)-2-C-methyl-D-erythritol + Diphosphate (R05633, EC 2.7.7.60). Catalysed by 2-C-methyl-D-erythritol 4-phosphate cytidylyltransferase: 122312524, 122312834.
4. 4-(Cytidine 5'-diphospho)-2-C-methyl-D-erythritol => 2-Phospho-4-(cytidine 5'-diphospho)-2-C-methyl-D-erythritol. 4-(Cytidine 5'-diphospho)-2-C-methyl-D-erythritol + ATP <=> 2-Phospho-4-(cytidine 5'-diphospho)-2-C-methyl-D-erythritol + ADP (R05634, EC 2.7.1.148). Catalysed by 4-diphosphocytidyl-2-C-methyl-D-erythritol kinase: 122292865.
5. 2-Phospho-4-(cytidine 5'-diphospho)-2-C-methyl-D-erythritol => 2-C-Methyl-D-erythritol 2,4-cyclodiphosphate. 2-Phospho-4-(cytidine 5'-diphospho)-2-C-methyl-D-erythritol <=> 2-C-Methyl-D-erythritol 2,4-cyclodiphosphate + CMP (R05637, EC 4.6.1.12). Catalysed by 2-C-methyl-D-erythritol 2,4-cyclodiphosphate synthase: 122281419, 122290288.
6. 2-C-Methyl-D-erythritol 2,4-cyclodiphosphate => 1-Hydroxy-2-methyl-2-butenyl 4-diphosphate. 2-C-Methyl-D-erythritol 2,4-cyclodiphosphate + 2 Reduced ferredoxin <=> 1-Hydroxy-2-methyl-2-butenyl 4-diphosphate + H2O + 2 Oxidized ferredoxin (R08689, EC 1.17.7.1). Catalysed by (E)-4-hydroxy-3-methylbut-2-enyl-diphosphate synthase: 122292052, 122294533. Alternatively: 1-Hydroxy-2-methyl-2-butenyl 4-diphosphate + H2O + Oxidized flavodoxin <=> 2-C-Methyl-D-erythritol 2,4-cyclodiphosphate + Reduced flavodoxin (R10859, EC 1.17.7.3). Catalysed by (E)-4-hydroxy-3-methylbut-2-enyl-diphosphate synthase: 122292052, 122294533.
7. 1-Hydroxy-2-methyl-2-butenyl 4-diphosphate => Isopentenyl diphosphate. 1-Hydroxy-2-methyl-2-butenyl 4-diphosphate + 2 Reduced ferredoxin + 2 H+ <=> Isopentenyl diphosphate + 2 Oxidized ferredoxin + H2O (R05884, EC 1.17.7.4). Catalysed by 4-hydroxy-3-methylbut-2-en-1-yl diphosphate reductase: 122309689.
8. Isopentenyl diphosphate <=> Dimethylallyl diphosphate (R01123, EC 5.3.3.2). Catalysed by isopentenyl-diphosphate Delta-isomerase: 122316927, 122319414.

Reaction sequence 2
1. Acetyl-CoA <=> Acetoacetyl-CoA. 2 Acetyl-CoA <=> CoA + Acetoacetyl-CoA (R00238, EC 2.3.1.9). Catalysed by acetyl-CoA C-acetyltransferase: 122279220, 122305503.
2. Acetoacetyl-CoA + Acetyl-CoA => (S)-3-Hydroxy-3-methylglutaryl-CoA. (S)-3-Hydroxy-3-methylglutaryl-CoA + CoA <=> Acetyl-CoA + H2O + Acetoacetyl-CoA (R01978, EC 2.3.3.10). Catalysed by hydroxymethylglutaryl-CoA synthase: 122280985, 122290510, 122290511.
3. (S)-3-Hydroxy-3-methylglutaryl-CoA => (R)-Mevalonate. (R)-Mevalonate + CoA + 2 NADP+ <=> (S)-3-Hydroxy-3-methylglutaryl-CoA + 2 NADPH + 2 H+ (R02082, EC 1.1.1.34). Catalysed by hydroxymethylglutaryl-CoA reductase (NADPH): 122310732, 122313723, 122314005, 122316648.
4. (R)-Mevalonate => (R)-5-Phosphomevalonate. ATP + (R)-Mevalonate <=> ADP + (R)-5-Phosphomevalonate (R02245, EC 2.7.1.36). Catalysed by mevalonate kinase: 122315213.
5. (R)-5-Phosphomevalonate => (R)-5-Diphosphomevalonate. ATP + (R)-5-Phosphomevalonate <=> ADP + (R)-5-Diphosphomevalonate (R03245, EC 2.7.4.2). Catalysed by phosphomevalonate kinase: 122281078.
6. (R)-5-Diphosphomevalonate => Isopentenyl diphosphate. ATP + (R)-5-Diphosphomevalonate <=> ADP + Orthophosphate + Isopentenyl diphosphate + CO2 (R01121, EC 4.1.1.33). Catalysed by diphosphomevalonate decarboxylase: 122292484, 122294806.
7. Isopentenyl diphosphate <=> Dimethylallyl diphosphate. Reaction R01123 (122316927, 122319414), as in step 8 of reaction sequence 1.

Reaction sequence 3
1. Dimethylallyl diphosphate + Isopentenyl diphosphate => Geranyl diphosphate. Dimethylallyl diphosphate + Isopentenyl diphosphate <=> Diphosphate + Geranyl diphosphate (R01658, EC 2.5.1.1). Catalysed by farnesyl diphosphate synthase: 122275891, 122280083, 122282575, 122289101; geranylgeranyl diphosphate synthase, type II: 122281494, 122292980, 122302888, 122303555, 122307093, 122309413, 122313095; geranyl diphosphate synthase: 122277558, 122279091.
2. Geranyl diphosphate + Isopentenyl diphosphate => trans,trans-Farnesyl diphosphate. Geranyl diphosphate + Isopentenyl diphosphate <=> Diphosphate + trans,trans-Farnesyl diphosphate (R02003, EC 2.5.1.10). Catalysed by farnesyl diphosphate synthase: 122275891, 122280083, 122282575, 122289101; geranylgeranyl diphosphate synthase, type II: 122281494, 122292980, 122302888, 122303555, 122307093, 122309413, 122313095.
3. trans,trans-Farnesyl diphosphate + Isopentenyl diphosphate => Geranylgeranyl diphosphate. trans,trans-Farnesyl diphosphate + Isopentenyl diphosphate <=> Diphosphate + Geranylgeranyl diphosphate (R02061, EC 2.5.1.29). Catalysed by geranylgeranyl diphosphate synthase, type II: 122281494, 122292980, 122302888, 122303555, 122307093, 122309413, 122313095.

Further reactions
Isopentenyl phosphate => Isopentenyl diphosphate. ATP + Isopentenyl phosphate <=> ADP + Isopentenyl diphosphate (R10093, EC 2.7.4.26). Catalysed by isopentenyl phosphate kinase: 122313357.
Dimethylallyl diphosphate => Isoprene. Dimethylallyl diphosphate <=> Isoprene + Diphosphate (R08199, EC 4.2.3.27). Catalysed by isoprene synthase: 122303857, 122303892.
1-Hydroxy-2-methyl-2-butenyl 4-diphosphate => Dimethylallyl diphosphate. Dimethylallyl diphosphate + 2 Oxidized ferredoxin + H2O <=> 1-Hydroxy-2-methyl-2-butenyl 4-diphosphate + 2 Reduced ferredoxin + 2 H+ (R08210, EC 1.17.7.4). Catalysed by 4-hydroxy-3-methylbut-2-en-1-yl diphosphate reductase: 122309689.
Geranyl diphosphate => all-trans-Nonaprenyl diphosphate. Geranyl diphosphate + 7 Isopentenyl diphosphate <=> all-trans-Nonaprenyl diphosphate + 7 Diphosphate (R09250, EC 2.5.1.84). Catalysed by all-trans-nonaprenyl-diphosphate synthase: 122289857.
trans,trans-Farnesyl diphosphate => ditrans,polycis-Polyprenyl diphosphate. trans,trans-Farnesyl diphosphate + n Isopentenyl diphosphate <=> ditrans,polycis-Polyprenyl diphosphate + n Diphosphate (R05556, EC 2.5.1.87). Catalysed by ditrans,polycis-polyprenyl diphosphate synthase: 122294814, 122310000, 122317772.
(2E,6E)-Farnesol => trans,trans-Farnesyl phosphate. (2E,6E)-Farnesol + CTP <=> trans,trans-Farnesyl phosphate + CDP (R09849, EC 2.7.1.216). Catalysed by farnesol kinase: 122292837.
trans,trans-Farnesyl diphosphate => S-Farnesyl protein. trans,trans-Farnesyl diphosphate + Protein-cysteine <=> S-Farnesyl protein + Diphosphate (R09844, EC 2.5.1.58). Catalysed by protein farnesyltransferase subunit beta: 122302574; protein farnesyltransferase/geranylgeranyltransferase type-1 subunit alpha: 122314264.
S-Farnesyl protein => Protein C-terminal S-farnesyl-L-cysteine. S-Farnesyl protein + H2O <=> Protein C-terminal S-farnesyl-L-cysteine + Peptide (R09845, EC 3.4.24.84). Catalysed by STE24 endopeptidase: 122310345; intramembrane prenyl-peptidase: 122276344.
Protein C-terminal S-farnesyl-L-cysteine => Protein C-terminal S-farnesyl-L-cysteine methyl ester. S-Adenosyl-L-methionine + Protein C-terminal S-farnesyl-L-cysteine <=> S-Adenosyl-L-homocysteine + Protein C-terminal S-farnesyl-L-cysteine methyl ester (R04496, EC 2.1.1.100). Catalysed by protein-S-isoprenylcysteine O-methyltransferase: 122311008, 122313698.
Protein C-terminal S-farnesyl-L-cysteine methyl ester => Protein C-terminal S-farnesyl-L-cysteine. Protein C-terminal S-farnesyl-L-cysteine + Methanol <=> Protein C-terminal S-farnesyl-L-cysteine methyl ester + H2O (R09846, EC 3.1.1.-). Catalysed by prenylcysteine alpha-carboxyl methylesterase: 122302261, 122310779, 122313527.
Farnesylcysteine => 2-trans,6-trans-Farnesal. Farnesylcysteine + Oxygen + H2O <=> 2-trans,6-trans-Farnesal + L-Cysteine + Hydrogen peroxide (R09562, EC 1.8.3.5, 1.8.3.6). Catalysed by prenylcysteine oxidase / farnesylcysteine lyase: 122303347.
(2E,6E)-Farnesol <=> 2-trans,6-trans-Farnesal. (2E,6E)-Farnesol + NAD+ <=> 2-trans,6-trans-Farnesal + NADH + H+ (R10412, EC 1.1.1.354). Catalysed by NAD+-dependent farnesol dehydrogenase: 122297675.
Geranylgeranyl diphosphate => Phytyl diphosphate. Geranylgeranyl diphosphate + 3 H+ + 3 NADPH <=> Phytyl diphosphate + 3 NADP+ (R02063, EC 1.3.1.83). Catalysed by geranylgeranyl diphosphate/geranylgeranyl-bacteriochlorophyllide a reductase: 122281679, 122281811.
Geranylgeranyl diphosphate => all-trans-Nonaprenyl diphosphate. Geranylgeranyl diphosphate + 5 Isopentenyl diphosphate <=> all-trans-Nonaprenyl diphosphate + 5 Diphosphate (R09251, EC 2.5.1.85). Catalysed by all-trans-nonaprenyl-diphosphate synthase: 122289857.

Compounds on the reference map, across all species
Pyruvate; Acetyl-CoA; D-Glyceraldehyde 3-phosphate; Isopentenyl diphosphate; Dimethylallyl diphosphate; Acetoacetyl-CoA; Geranyl diphosphate; Geranylgeranyl diphosphate; (S)-3-Hydroxy-3-methylglutaryl-CoA; (R)-Mevalonate; trans,trans-Farnesyl diphosphate; (R)-5-Phosphomevalonate; (2E,6E)-Farnesol; (R)-5-Diphosphomevalonate; all-trans-Hexaprenyl diphosphate; cis-1,4-Polyisoprene; 2-trans,6-trans-Farnesal; all-trans-Nonaprenyl diphosphate; all-trans-Octaprenyl diphosphate; all-trans-Heptaprenyl diphosphate; all-trans-Pentaprenyl diphosphate; Protein C-terminal S-farnesyl-L-cysteine; di-trans,poly-cis-Undecaprenyl diphosphate; Protein C-terminal S-farnesyl-L-cysteine methyl ester; Phytyl diphosphate; ditrans,polycis-Polyprenyl diphosphate; Polyprenol; 2-C-Methyl-D-erythritol 4-phosphate; 4-(Cytidine 5'-diphospho)-2-C-methyl-D-erythritol; 2-Phospho-4-(cytidine 5'-diphospho)-2-C-methyl-D-erythritol; 1-Deoxy-D-xylulose 5-phosphate; 2-C-Methyl-D-erythritol 2,4-cyclodiphosphate; 1-Hydroxy-2-methyl-2-butenyl 4-diphosphate; Isoprene; 2-cis,6-trans-Farnesyl diphosphate; all-trans-Decaprenyl diphosphate; trans,octacis-Decaprenyl diphosphate; Farnesylcysteine; 2-cis,6-cis-Farnesyl diphosphate; tritrans,heptacis-Undecaprenyl diphosphate; trans,polycis-Polyprenyl diphosphate; S-Farnesyl protein; trans,trans-Farnesyl phosphate; Isopentenyl phosphate; (R)-Mevalonate 3-phosphate; (R)-Mevalonate 3,5-bisphosphate; trans-Anhydromevalonate 5-phosphate

The pathway described above: Terpenoid backbone biosynthesis - Carya illinoinensis (pecan)
KEGG pathway cill00900
Class: Metabolism > Metabolism of terpenoids and polyketides

Terpenoids, also known as isoprenoids, are a large class of natural products consisting of isoprene (C5) units. There are two biosynthetic pathways, the mevalonate pathway and the non-mevalonate pathway or the MEP/DOXP pathway, for the terpenoid building blocks: isopentenyl diphosphate (IPP) and dimethylallyl diphosphate (DMAPP). The action of prenyltransferases then generates higher-order building blocks: geranyl diphosphate (GPP), farsenyl diphosphate (FPP), and geranylgeranyl diphosphate (GGPP), which are the precursors of monoterpenoids (C10), sesquiterpenoids (C15), and diterpenoids (C20), respectively. Condensation of these building blocks gives rise to the precursors of sterols (C30) and carotenoids (C40). The MEP/DOXP pathway is absent in higher animals and fungi, but in green plants the MEP/DOXP and mevalonate pathways co-exist in separate cellular compartments. The MEP/DOXP pathway, operating in the plastids, is responsible for the formation of essential oil monoterpenes and linalyl acetate, some sesquiterpenes, diterpenes, and carotenoids and phytol. The mevalonate pathway, operating in the cytosol, gives rise to triterpenes, sterols, and most sesquiterpenes.

Modules complete in this genome
C10-C20 isoprenoid biosynthesis, bacteria (M00364)
C10-C20 isoprenoid biosynthesis, plants (M00366)
C5 isoprenoid biosynthesis, mevalonate pathway (M00095)
C5 isoprenoid biosynthesis, non-mevalonate pathway (M00096)

Related pathways
Glycolysis / Gluconeogenesis; Steroid biosynthesis; Ubiquinone and other terpenoid-quinone biosynthesis; Cysteine and methionine metabolism; N-Glycan biosynthesis; Monoterpenoid biosynthesis; Diterpenoid biosynthesis; Carotenoid biosynthesis; Zeatin biosynthesis; Sesquiterpenoid and triterpenoid biosynthesis
